UMP biosynthesis via de novo pathway in Rhodovulum steppense

Class: Pyrimidine metabolism. Proteins placed by automatic annotation (unreviewed entries).

Sub-pathway: (S)-dihydroorotate from bicarbonate
Step 1 of 3: carbamoyl-phosphate synthase (glutamine-hydrolyzing) (EC 6.3.5.5); glutaminase (EC 3.5.1.2). Genes: carA (EV216_11163, A0A4R1YU21)
  hydrogencarbonate + L-glutamine + 2 ATP + H2O = carbamoyl phosphate + L-glutamate + 2 ADP + phosphate + 2 H(+) [RHEA:18633]
  L-glutamine + H2O = L-glutamate + NH4(+) [RHEA:15889]
Step 1 of 3: carbamoyl-phosphate synthase (glutamine-hydrolyzing) (EC 6.3.5.5); carbamoyl-phosphate synthase (ammonia) (EC 6.3.4.16). Genes: carB (EV216_106141, A0A4R1YXA0)
  hydrogencarbonate + L-glutamine + 2 ATP + H2O = carbamoyl phosphate + L-glutamate + 2 ADP + phosphate + 2 H(+) [RHEA:18633]
  hydrogencarbonate + NH4(+) + 2 ATP = carbamoyl phosphate + 2 ADP + phosphate + 2 H(+) [RHEA:18029]
Step 2 of 3: aspartate carbamoyltransferase (EC 2.1.3.2). Genes: pyrB (EV216_11333, A0A4R1YT70)
  carbamoyl phosphate + L-aspartate = N-carbamoyl-L-aspartate + phosphate + H(+) [RHEA:20013]
Step 3 of 3: dihydroorotase (EC 3.5.2.3). Genes: pyrC (EV216_12037, A0A4R1YQ12)
  (S)-dihydroorotate + H2O = N-carbamoyl-L-aspartate + H(+) [RHEA:24296]

Sub-pathway: orotate from (S)-dihydroorotate (quinone route)
Step 1 of 1: dihydroorotate dehydrogenase (quinone) (EC 1.3.5.2). Genes: EV216_104118 (A0A4R1YZS6)
  (S)-dihydroorotate + a quinone = orotate + a quinol [RHEA:30187]

Sub-pathway: UMP from orotate
Step 1 of 2: orotate phosphoribosyltransferase (EC 2.4.2.10). Genes: pyrE (EV216_12036, A0A4R1YPQ7)
  orotidine 5'-phosphate + diphosphate = orotate + 5-phospho-alpha-D-ribose 1-diphosphate [RHEA:10380]
Step 2 of 2: orotidine-5'-phosphate decarboxylase (EC 4.1.1.23). Genes: pyrF (EV216_102215, A0A4R1Z211)
  orotidine 5'-phosphate + H(+) = UMP + CO2 [RHEA:11596]
